Glycerophospholipid metabolism in Paraburkholderia fungorum
Subsystem of Paraburkholderia_fungorum_MAG_06_testmultiplegenomes (TheMEMOLab/SalmonMicrobialGenomeAtlas_SMGA), a genome-scale metabolic model of Paraburkholderia fungorum. It holds 91 reactions and 12 genes.

1. diacylglycerol kinase (n-C18:0)
   1,2-Diacyl-sn-glycerol (dioctadecanoyl, n-C18:0) + ATP → ADP + proton + 1,2-dioctadecanoyl-sn-glycerol 3-phosphate  (cytosol)

2. cardiolipin hydrolase periplasm n C18 0
   proton + 1,2-dioctadecanoyl-sn-glycerol 3-phosphate + Phosphatidylglycerol (dioctadecanoyl, n-C18:0) → cardiolipin (tetraoctadecanoyl, n-C18:0) + Water  (cytosol)

3. stearoyl-cardiolipin synthase
   2 Phosphatidylglycerol (dioctadecanoyl, n-C18:0) ⇌ cardiolipin (tetraoctadecanoyl, n-C18:0) + Glycerol  (cytosol)

4. Glycerol Kinase, EC 2.7.1.30
   ATP + Glycerol → ADP + Glycerol 3-phosphate + proton  (cytosol)
   Genes: Paraburkholderia_fungorum_MAG_06__testmultiplegenomes.RAST.CDS.1435

5. glycerol-3-phosphate acyltransferase (C12:0), EC 2.3.1.15
   Dodecanoyl-ACP (n-C12:0ACP) + Glycerol 3-phosphate → 1-acyl-sn-glycerol 3-phosphate(2-) + acyl carrier protein  (cytosol)
   Genes: Paraburkholderia_fungorum_MAG_06__testmultiplegenomes.RAST.CDS.1609 or Paraburkholderia_fungorum_MAG_06__testmultiplegenomes.RAST.CDS.2304 or Paraburkholderia_fungorum_MAG_06__testmultiplegenomes.RAST.CDS.2305

6. Lysophospholipase L1 (2-acylglycerophosphotidate, n-C12:0)
   1-acyl-sn-glycerol 3-phosphate(2-) + Water → laurate + Glycerol 3-phosphate + proton  (cytosol)
   Genes: Paraburkholderia_fungorum_MAG_06__testmultiplegenomes.RAST.CDS.2374

7. glycerol-3-phosphate acyltransferase (C14:1), EC 2.3.1.15
   Glycerol 3-phosphate + cis-tetradec-7-enoyl-[acyl-carrier protein] (n-C14:1) → 1-tetradec-7-enoyl-sn-glycerol 3-phosphate + acyl carrier protein  (cytosol)
   Genes: Paraburkholderia_fungorum_MAG_06__testmultiplegenomes.RAST.CDS.2305 or Paraburkholderia_fungorum_MAG_06__testmultiplegenomes.RAST.CDS.1609 or Paraburkholderia_fungorum_MAG_06__testmultiplegenomes.RAST.CDS.2304

8. Lysophospholipase L1 (2-acylglycerophosphotidate, n-C14:1)
   1-tetradec-7-enoyl-sn-glycerol 3-phosphate + Water → Glycerol 3-phosphate + proton + tetradecenoate (n-C14:1)  (cytosol)
   Genes: Paraburkholderia_fungorum_MAG_06__testmultiplegenomes.RAST.CDS.2374

9. glycerol-3-phosphate acyltransferase (C16:0), EC 2.3.1.15
   Glycerol 3-phosphate + Palmitoyl-ACP (n-C16:0ACP) → 1-hexadecanoyl-sn-glycerol 3-phosphate + acyl carrier protein  (cytosol)
   Genes: Paraburkholderia_fungorum_MAG_06__testmultiplegenomes.RAST.CDS.2305 or Paraburkholderia_fungorum_MAG_06__testmultiplegenomes.RAST.CDS.2304 or Paraburkholderia_fungorum_MAG_06__testmultiplegenomes.RAST.CDS.1609

10. Lysophospholipase L1 (2-acylglycerophosphotidate, n-C16:0)
   1-hexadecanoyl-sn-glycerol 3-phosphate + Water → Glycerol 3-phosphate + proton + Hexadecanoate (n-C16:0)  (cytosol)
   Genes: Paraburkholderia_fungorum_MAG_06__testmultiplegenomes.RAST.CDS.2374

11. Glycerol-3-Phosphate Dehydrogenase (NAD), EC 1.1.1.8, 1.1.1.94
   Glycerol 3-phosphate + Nicotinamide adenine dinucleotide ⇌ Dihydroxyacetone phosphate + proton + Nicotinamide adenine dinucleotide - reduced  (cytosol)
   Genes: Paraburkholderia_fungorum_MAG_06__testmultiplegenomes.RAST.CDS.874

12. glycerol-3-phosphate dehydrogenase (NADP), EC 1.1.1.94
   Glycerol 3-phosphate + Nicotinamide adenine dinucleotide phosphate → Dihydroxyacetone phosphate + proton + Nicotinamide adenine dinucleotide phosphate - reduced  (cytosol)
   Genes: Paraburkholderia_fungorum_MAG_06__testmultiplegenomes.RAST.CDS.874

13. glycerol-3-phosphate dehydrogenase (ubiquinone-8)
   Glycerol 3-phosphate + Ubiquinone-8 → Dihydroxyacetone phosphate + Ubiquinol-8  (cytosol)
   Genes: Paraburkholderia_fungorum_MAG_06__testmultiplegenomes.RAST.CDS.1437

14. glycerol-3-phosphate dehydrogenase (menaquinone-8)
   Glycerol 3-phosphate + Menaquinone 8 → Dihydroxyacetone phosphate + Menaquinol 8  (cytosol)
   Genes: Paraburkholderia_fungorum_MAG_06__testmultiplegenomes.RAST.CDS.1437

15. glycerol-3-phosphate dehydrogenase (demethylmenaquinone-8), EC 1.1.99.5
   2-Demethylmenaquinone 8 + Glycerol 3-phosphate → 2-Demethylmenaquinol 8 + Dihydroxyacetone phosphate  (cytosol)
   Genes: Paraburkholderia_fungorum_MAG_06__testmultiplegenomes.RAST.CDS.1437

16. glycerol 3 phosphate dehydrogenase FAD irreversible
   Flavin adenine dinucleotide oxidized + Glycerol 3-phosphate → Dihydroxyacetone phosphate + Flavin adenine dinucleotide reduced  (cytosol)
   Genes: Paraburkholderia_fungorum_MAG_06__testmultiplegenomes.RAST.CDS.1437

17. Phosphatidylglycerol synthase (n-C12:0), EC 2.7.8.5
   CDP-1,2-didodecanoylglycerol + Glycerol 3-phosphate → CMP + proton + Phosphatidylglycerophosphate (didodecanoyl, n-C12:0)  (cytosol)
   Genes: Paraburkholderia_fungorum_MAG_06__testmultiplegenomes.RAST.CDS.1587

18. phosphatidylglycerol phosphate phosphatase (n-C14:0), EC 3.1.3.27
   Water + Phosphatidylglycerophosphate (didodecanoyl, n-C12:0) → Phosphatidylglycerol (didodecanoyl, n-C12:0) + hydrogenphosphate  (cytosol)
   Genes: Paraburkholderia_fungorum_MAG_06__testmultiplegenomes.RAST.CDS.1353

19. Phosphatidylglycerol synthase (n-C14:0)
   CDP-1,2-ditetradecanoylglycerol + Glycerol 3-phosphate → CMP + proton + Phosphatidylglycerophosphate (ditetradecanoyl, n-C14:0)  (cytosol)
   Genes: Paraburkholderia_fungorum_MAG_06__testmultiplegenomes.RAST.CDS.1587

20. phosphatidylglycerol phosphate phosphatase (n-C14:0)
   Water + Phosphatidylglycerophosphate (ditetradecanoyl, n-C14:0) → Phosphatidylglycerol (ditetradecanoyl, n-C14:0) + hydrogenphosphate  (cytosol)
   Genes: Paraburkholderia_fungorum_MAG_06__testmultiplegenomes.RAST.CDS.1353

21. Phosphatidylglycerol synthase (n-C14:1)
   CDP-1,2-ditetradec-7-enoylglycerol + Glycerol 3-phosphate → CMP + proton + Phosphatidylglycerophosphate (ditetradec-7-enoyl, n-C14:1)  (cytosol)
   Genes: Paraburkholderia_fungorum_MAG_06__testmultiplegenomes.RAST.CDS.1587

22. phosphatidylglycerol phosphate phosphatase (n-C14:1)
   Water + Phosphatidylglycerophosphate (ditetradec-7-enoyl, n-C14:1) → Phosphatidylglycerol (ditetradec-7-enoyl, n-C14:1) + hydrogenphosphate  (cytosol)
   Genes: Paraburkholderia_fungorum_MAG_06__testmultiplegenomes.RAST.CDS.1353

23. Phosphatidylglycerol synthase (n-C16:0), EC 2.7.8.5
   CDP-1,2-dihexadecanoylglycerol + Glycerol 3-phosphate → CMP + proton + Phosphatidylglycerophosphate (dihexadecanoyl, n-C16:0)  (cytosol)
   Genes: Paraburkholderia_fungorum_MAG_06__testmultiplegenomes.RAST.CDS.1587

24. phosphatidylglycerol phosphate phosphatase (n-C16:0), EC 3.1.3.27
   Water + Phosphatidylglycerophosphate (dihexadecanoyl, n-C16:0) → Phosphatidylglycerol (dihexadecanoyl, n-C16:0) + hydrogenphosphate  (cytosol)
   Genes: Paraburkholderia_fungorum_MAG_06__testmultiplegenomes.RAST.CDS.1353

25. Phosphatidylglycerol synthase (n-C16:1), EC 2.7.8.5
   CDP-1,2-dihexadec-9-enoylglycerol + Glycerol 3-phosphate → CMP + proton + Phosphatidylglycerophosphate (dihexadec-9-enoyl, n-C16:1)  (cytosol)
   Genes: Paraburkholderia_fungorum_MAG_06__testmultiplegenomes.RAST.CDS.1587

26. phosphatidylglycerol phosphate phosphatase (n-C16:1), EC 3.1.3.27
   Water + Phosphatidylglycerophosphate (dihexadec-9-enoyl, n-C16:1) → Phosphatidylglycerol (dihexadec-9-enoyl, n-C16:1) + hydrogenphosphate  (cytosol)
   Genes: Paraburkholderia_fungorum_MAG_06__testmultiplegenomes.RAST.CDS.1353

27. Phosphatidylglycerol synthase (n-C18:0), EC 2.7.8.5
   CDP-1,2-dioctadecanoylglycerol + Glycerol 3-phosphate → CMP + proton + Phosphatidylglycerophosphate (dioctadecanoyl, n-C18:0)  (cytosol)
   Genes: Paraburkholderia_fungorum_MAG_06__testmultiplegenomes.RAST.CDS.1587

28. phosphatidylglycerol phosphate phosphatase (n-C18:0), EC 3.1.3.27
   Water + Phosphatidylglycerophosphate (dioctadecanoyl, n-C18:0) → Phosphatidylglycerol (dioctadecanoyl, n-C18:0) + hydrogenphosphate  (cytosol)
   Genes: Paraburkholderia_fungorum_MAG_06__testmultiplegenomes.RAST.CDS.1353

29. Phosphatidylglycerol synthase (n-C18:1), EC 2.7.8.5
   CDP-1,2-dioctadec-11-enoylglycerol + Glycerol 3-phosphate → CMP + proton + Phosphatidylglycerophosphate (dioctadec-11-enoyl, n-C18:1)  (cytosol)
   Genes: Paraburkholderia_fungorum_MAG_06__testmultiplegenomes.RAST.CDS.1587

30. phosphatidylglycerol phosphate phosphatase (n-C18:1), EC 3.1.3.27
   Water + Phosphatidylglycerophosphate (dioctadec-11-enoyl, n-C18:1) → Phosphatidylglycerol (dioctadec-11-enoyl, n-C18:1) + hydrogenphosphate  (cytosol)
   Genes: Paraburkholderia_fungorum_MAG_06__testmultiplegenomes.RAST.CDS.1353

31. anteisopentadecanoyl-CDPdiacylglycerolsn-glycerol-3-phosphate 3-phosphatidyltransferase
   CDP-1,2-dianteisopentadecanoylglycerol (12-methyl-tetradecanoyl, anteiso-C15) + Glycerol 3-phosphate → CMP + proton + Phosphatidylglycerophosphate (12-methyl-tetradecanoyl, anteiso-C15)  (cytosol)
   Genes: Paraburkholderia_fungorum_MAG_06__testmultiplegenomes.RAST.CDS.1587

32. anteisopentadecanoyl-Phosphatidylglycerophosphate phosphohydrolase
   Water + Phosphatidylglycerophosphate (12-methyl-tetradecanoyl, anteiso-C15) → Phosphatidylglycerol (12-methyl-tetradecanoyl, anteiso-C15) + hydrogenphosphate  (cytosol)
   Genes: Paraburkholderia_fungorum_MAG_06__testmultiplegenomes.RAST.CDS.1353

33. anteisoheptadecanoyl-CDPdiacylglycerolsn-glycerol-3-phosphate 3-phosphatidyltransferase
   CDP-1,2-dianteisoheptadecanoylglycerol (14-methyl-hexadecanoyl, anteiso-C17) + Glycerol 3-phosphate → CMP + proton + Phosphatidylglycerophosphate (14-methyl-hexadecanoyl, anteiso-C17)  (cytosol)
   Genes: Paraburkholderia_fungorum_MAG_06__testmultiplegenomes.RAST.CDS.1587

34. anteisoheptadecanoyl-Phosphatidylglycerophosphate phosphohydrolase
   Water + Phosphatidylglycerophosphate (14-methyl-hexadecanoyl, anteiso-C17) → Phosphatidylglycerol (14-methyl-hexadecanoyl, anteiso-C17) + hydrogenphosphate  (cytosol)
   Genes: Paraburkholderia_fungorum_MAG_06__testmultiplegenomes.RAST.CDS.1353

35. isotetradecanoyl-CDPdiacylglycerolsn-glycerol-3-phosphate 3-phosphatidyltransferase
   CDP-1,2-diisotetradecanoylglycerol (12-methyl-tridecanoyl, iso-C14) + Glycerol 3-phosphate → CMP + proton + Phosphatidylglycerophosphate (12-methyltridecanoyl, iso-C14)  (cytosol)
   Genes: Paraburkholderia_fungorum_MAG_06__testmultiplegenomes.RAST.CDS.1587

36. isotetradecanoyl-Phosphatidylglycerophosphate phosphohydrolase
   Water + Phosphatidylglycerophosphate (12-methyltridecanoyl, iso-C14) → Phosphatidylglycerol (12-methyltridecanoyl, iso-C14) + hydrogenphosphate  (cytosol)
   Genes: Paraburkholderia_fungorum_MAG_06__testmultiplegenomes.RAST.CDS.1353

37. isopentadecanoyl-CDPdiacylglycerolsn-glycerol-3-phosphate 3-phosphatidyltransferase
   CDP-1,2-diisopentadecanoylglycerol (13-methyl-tetradecanoyl, iso-C15) + Glycerol 3-phosphate → CMP + proton + Phosphatidylglycerophosphate (13-methyltetradecanoyl, iso-C15)  (cytosol)
   Genes: Paraburkholderia_fungorum_MAG_06__testmultiplegenomes.RAST.CDS.1587

38. isopentadecanoyl-Phosphatidylglycerophosphate phosphohydrolase
   Water + Phosphatidylglycerophosphate (13-methyltetradecanoyl, iso-C15) → Phosphatidylglycerol (13-methyltetradecanoyl, iso-C15) + hydrogenphosphate  (cytosol)
   Genes: Paraburkholderia_fungorum_MAG_06__testmultiplegenomes.RAST.CDS.1353

39. isohexadecanoyl-CDPdiacylglycerolsn-glycerol-3-phosphate 3-phosphatidyltransferase
   CDP-1,2-diisohexadecanoylglycerol (14-methyl-pentadecanoyl, iso-C16) + Glycerol 3-phosphate → CMP + proton + Phosphatidylglycerophosphate (14-methylpentadecanoyl, iso-C16)  (cytosol)
   Genes: Paraburkholderia_fungorum_MAG_06__testmultiplegenomes.RAST.CDS.1587

40. isohexadecanoyl-Phosphatidylglycerophosphate phosphohydrolase
   Water + Phosphatidylglycerophosphate (14-methylpentadecanoyl, iso-C16) → Phosphatidylglycerol (14-methylpentadecanoyl, iso-C16) + hydrogenphosphate  (cytosol)
   Genes: Paraburkholderia_fungorum_MAG_06__testmultiplegenomes.RAST.CDS.1353

41. isoheptadecanoyl-CDPdiacylglycerolsn-glycerol-3-phosphate 3-phosphatidyltransferase
   CDP-1,2-diisoheptadecanoylglycerol (15-methyl-hexadecanoyl, iso-C17) + Glycerol 3-phosphate → CMP + proton + Phosphatidylglycerophosphate (15-methyl-hexadecanoyl, iso-C17)  (cytosol)
   Genes: Paraburkholderia_fungorum_MAG_06__testmultiplegenomes.RAST.CDS.1587

42. isoheptadecanoyl-Phosphatidylglycerophosphate phosphohydrolase
   Water + Phosphatidylglycerophosphate (15-methyl-hexadecanoyl, iso-C17) → Phosphatidylglycerol (15-methyl-hexadecanoyl, iso-C17) + hydrogenphosphate  (cytosol)
   Genes: Paraburkholderia_fungorum_MAG_06__testmultiplegenomes.RAST.CDS.1353

43. hexadecanoyl-ACP[acyl-carrier-protein] transferase
   Coenzyme A + Palmitoyl-ACP (n-C16:0ACP) ⇌ acyl carrier protein + Palmitoyl-CoA (n-C16:0CoA)  (cytosol)
   Genes: Paraburkholderia_fungorum_MAG_06__testmultiplegenomes.RAST.CDS.1611

44. stearyl-ACP[acyl-carrier-protein] transferase
   Coenzyme A + Octadecanoyl-ACP (n-C18:0ACP) ⇌ acyl carrier protein + Stearoyl-CoA (n-C18:0CoA)  (cytosol)
   Genes: Paraburkholderia_fungorum_MAG_06__testmultiplegenomes.RAST.CDS.1611

45. tetradecanoyl-ACP[acyl-carrier-protein] transferase
   Coenzyme A + Myristoyl-ACP (n-C14:0ACP) ⇌ acyl carrier protein + Tetradecanoyl-CoA (n-C14:0CoA)  (cytosol)
   Genes: Paraburkholderia_fungorum_MAG_06__testmultiplegenomes.RAST.CDS.1611

46. CDP-diacylglycerol synthetase (n-C18:0), EC 2.7.7.41
   CTP + proton + 1,2-dioctadecanoyl-sn-glycerol 3-phosphate → CDP-1,2-dioctadecanoylglycerol + Diphosphate  (cytosol)

47. CDP-Diacylglycerol pyrophostatase (n-C18:0), EC 3.6.1.26
   CDP-1,2-dioctadecanoylglycerol + Water → CMP + 2 proton + 1,2-dioctadecanoyl-sn-glycerol 3-phosphate  (cytosol)

48. Phosphatidylserine syntase (n-C18:0), EC 2.7.8.8
   CDP-1,2-dioctadecanoylglycerol + L-serine → CMP + proton + phosphatidylserine (dioctadecanoyl, n-C18:0)  (cytosol)

49. Phosphatidylserine decarboxylase (n-C18:0), EC 4.1.1.65
   proton + phosphatidylserine (dioctadecanoyl, n-C18:0) → Carbon dioxide + phosphatidylethanolamine (dioctadecanoyl, n-C18:0)  (cytosol)

50. Glycerophosphodiester Phosphodiesterase (Glycerophosphocholine), EC 3.1.4.2, 3.1.4.46
   sn-Glycero-3-phosphocholine + Water → Choline + Glycerol 3-phosphate + proton  (cytosol)
   Genes: Paraburkholderia_fungorum_MAG_06__testmultiplegenomes.RAST.CDS.900

51. Glycerophosphodiester phosphodiesterase (Glycerophosphoserine), EC 3.1.4.46
   Glycerophosphoserine + Water → Glycerol 3-phosphate + proton + L-serine  (cytosol)
   Genes: Paraburkholderia_fungorum_MAG_06__testmultiplegenomes.RAST.CDS.900

52. Lysophospholipase L1 (2-acylglycerophosphotidate, n-C14:0)
   1-tetradecanoyl-sn-glycerol 3-phosphate + Water → Glycerol 3-phosphate + proton + tetradecanoate (n-C14:0)  (cytosol)
   Genes: Paraburkholderia_fungorum_MAG_06__testmultiplegenomes.RAST.CDS.2374

53. Lysophospholipase L1 (2-acylglycerophosphotidate, n-C16:1)
   1-hexadec-9-enoyl-sn-glycerol 3-phosphate + Water → Glycerol 3-phosphate + proton + Hexadecenoate (n-C16:1)  (cytosol)
   Genes: Paraburkholderia_fungorum_MAG_06__testmultiplegenomes.RAST.CDS.2374

54. Lysophospholipase L1 (2-acylglycerophosphotidate, n-C18:0)
   1-octadecanoyl-sn-glycerol 3-phosphate + Water → Glycerol 3-phosphate + proton + octadecanoate (n-C18:0)  (cytosol)
   Genes: Paraburkholderia_fungorum_MAG_06__testmultiplegenomes.RAST.CDS.2374

55. Lysophospholipase L1 (2-acylglycerophosphotidate, n-C18:1)
   1-octadec-11-enoyl-sn-glycerol 3-phosphate + Water → Glycerol 3-phosphate + proton + octadecenoate (n-C18:1)  (cytosol)
   Genes: Paraburkholderia_fungorum_MAG_06__testmultiplegenomes.RAST.CDS.2374

56. Lysophospholipase L1 (2-acylglycerophosphoethanolamine, n-C12:0)
   1-Acyl-sn-glycero-3-phosphoethanolamine (n-C12:0) + Water → laurate + sn-Glycero-3-phosphoethanolamine + proton  (cytosol)
   Genes: Paraburkholderia_fungorum_MAG_06__testmultiplegenomes.RAST.CDS.2374

57. Glycerophosphodiester phosphodiesterase (Glycerophosphoethanolamine), EC 3.1.4.2, 3.1.4.46
   sn-Glycero-3-phosphoethanolamine + Water → Ethanolamine + Glycerol 3-phosphate + proton  (cytosol)
   Genes: Paraburkholderia_fungorum_MAG_06__testmultiplegenomes.RAST.CDS.900

58. Lysophospholipase L1 (2-acylglycerophosphoethanolamine, n-C14:0)
   1-Acyl-sn-glycero-3-phosphoethanolamine (n-C14:0) + Water → sn-Glycero-3-phosphoethanolamine + proton + tetradecanoate (n-C14:0)  (cytosol)
   Genes: Paraburkholderia_fungorum_MAG_06__testmultiplegenomes.RAST.CDS.2374

59. Lysophospholipase L1 (2-acylglycerophosphoethanolamine, n-C14:1)
   1-Acyl-sn-glycero-3-phosphoethanolamine (n-C14:1) + Water → sn-Glycero-3-phosphoethanolamine + proton + tetradecenoate (n-C14:1)  (cytosol)
   Genes: Paraburkholderia_fungorum_MAG_06__testmultiplegenomes.RAST.CDS.2374

60. Lysophospholipase L1 (2-acylglycerophosphoethanolamine, n-C16:0)
   1-Acyl-sn-glycero-3-phosphoethanolamine (n-C16:0) + Water → sn-Glycero-3-phosphoethanolamine + proton + Hexadecanoate (n-C16:0)  (cytosol)
   Genes: Paraburkholderia_fungorum_MAG_06__testmultiplegenomes.RAST.CDS.2374

61. Lysophospholipase L1 (2-acylglycerophosphoethanolamine, n-C16:1)
   1-Acyl-sn-glycero-3-phosphoethanolamine (n-C16:1) + Water → sn-Glycero-3-phosphoethanolamine + proton + Hexadecenoate (n-C16:1)  (cytosol)
   Genes: Paraburkholderia_fungorum_MAG_06__testmultiplegenomes.RAST.CDS.2374

62. Lysophospholipase L1 (2-acylglycerophosphoglycerol, n-C12:0)
   1-Acyl-sn-glycero-3-phosphoglycerol (n-C12:0) + Water → laurate + Glycerophosphoglycerol + proton  (cytosol)
   Genes: Paraburkholderia_fungorum_MAG_06__testmultiplegenomes.RAST.CDS.2374

63. Glycerophosphodiester phosphodiesterase (Glycerophosphoglycerol), EC 3.1.4.46
   Glycerophosphoglycerol + Water → Glycerol 3-phosphate + Glycerol + proton  (cytosol)
   Genes: Paraburkholderia_fungorum_MAG_06__testmultiplegenomes.RAST.CDS.900

64. Lysophospholipase L1 (2-acylglycerophosphoglycerol, n-C14:0)
   1-Acyl-sn-glycero-3-phosphoglycerol (n-C14:0) + Water → Glycerophosphoglycerol + proton + tetradecanoate (n-C14:0)  (cytosol)
   Genes: Paraburkholderia_fungorum_MAG_06__testmultiplegenomes.RAST.CDS.2374

65. Lysophospholipase L1 (2-acylglycerophosphoglycerol, n-C14:1)
   1-Acyl-sn-glycero-3-phosphoglycerol (n-C14:1) + Water → Glycerophosphoglycerol + proton + tetradecenoate (n-C14:1)  (cytosol)
   Genes: Paraburkholderia_fungorum_MAG_06__testmultiplegenomes.RAST.CDS.2374

66. Lysophospholipase L1 (2-acylglycerophosphoglycerol, n-C16:0)
   1-Acyl-sn-glycero-3-phosphoglycerol (n-C16:0) + Water → Glycerophosphoglycerol + proton + Hexadecanoate (n-C16:0)  (cytosol)
   Genes: Paraburkholderia_fungorum_MAG_06__testmultiplegenomes.RAST.CDS.2374

67. Lysophospholipase L1 (2-acylglycerophosphoglycerol, n-C16:1)
   1-Acyl-sn-glycero-3-phosphoglycerol (n-C16:1) + Water → Glycerophosphoglycerol + proton + Hexadecenoate (n-C16:1)  (cytosol)
   Genes: Paraburkholderia_fungorum_MAG_06__testmultiplegenomes.RAST.CDS.2374

68. Lysophospholipase L1 (2-acylglycerophosphoglycerol, n-C18:0)
   1-Acyl-sn-glycero-3-phosphoglycerol (n-C18:0) + Water → Glycerophosphoglycerol + proton + octadecanoate (n-C18:0)  (cytosol)
   Genes: Paraburkholderia_fungorum_MAG_06__testmultiplegenomes.RAST.CDS.2374

69. Lysophospholipase L1 (2-acylglycerophosphoglycerol, n-C18:1)
   1-Acyl-sn-glycero-3-phosphoglycerol (n-C18:1) + Water → Glycerophosphoglycerol + proton + octadecenoate (n-C18:1)  (cytosol)
   Genes: Paraburkholderia_fungorum_MAG_06__testmultiplegenomes.RAST.CDS.2374

70. Lysophospholipase L2 (2-acylglycerophosphotidate, n-C12:0), EC 3.1.1.5
   2-dodecanoyl-sn-glycerol 3-phosphate + Water → laurate + Glycerol 3-phosphate + 2 proton  (cytosol)
   Genes: Paraburkholderia_fungorum_MAG_06__testmultiplegenomes.RAST.CDS.2374

71. Lysophospholipase L2 (2-acylglycerophosphotidate, n-C14:0), EC 3.1.1.5
   2-tetradecanoyl-sn-glycerol 3-phosphate + Water → Glycerol 3-phosphate + 2 proton + tetradecanoate (n-C14:0)  (cytosol)
   Genes: Paraburkholderia_fungorum_MAG_06__testmultiplegenomes.RAST.CDS.2374

72. Lysophospholipase L2 (2-acylglycerophosphotidate, n-C14:1), EC 3.1.1.5
   2-tetradec-7-enoyl-sn-glycerol 3-phosphate + Water → Glycerol 3-phosphate + 2 proton + tetradecenoate (n-C14:1)  (cytosol)
   Genes: Paraburkholderia_fungorum_MAG_06__testmultiplegenomes.RAST.CDS.2374

73. Lysophospholipase L2 (2-acylglycerophosphotidate, n-C16:0), EC 3.1.1.5
   2-hexadecanoyl-sn-glycerol 3-phosphate + Water → Glycerol 3-phosphate + 2 proton + Hexadecanoate (n-C16:0)  (cytosol)
   Genes: Paraburkholderia_fungorum_MAG_06__testmultiplegenomes.RAST.CDS.2374

74. Lysophospholipase L2 (2-acylglycerophosphotidate, n-C16:1)
   2-hexadec-9-enoyl-sn-glycerol 3-phosphate + Water → Glycerol 3-phosphate + 2 proton + Hexadecenoate (n-C16:1)  (cytosol)
   Genes: Paraburkholderia_fungorum_MAG_06__testmultiplegenomes.RAST.CDS.2374

75. Lysophospholipase L2 (2-acylglycerophosphotidate, n-C18:0), EC 3.1.1.5
   2-octadecanoyl-sn-glycerol 3-phosphate + Water → Glycerol 3-phosphate + 2 proton + octadecanoate (n-C18:0)  (cytosol)
   Genes: Paraburkholderia_fungorum_MAG_06__testmultiplegenomes.RAST.CDS.2374

76. Lysophospholipase L2 (2-acylglycerophosphotidate, n-C18:1)
   2-octadec-11-enoyl-sn-glycerol 3-phosphate + Water → Glycerol 3-phosphate + 2 proton + octadecenoate (n-C18:1)  (cytosol)
   Genes: Paraburkholderia_fungorum_MAG_06__testmultiplegenomes.RAST.CDS.2374

77. Lysophospholipase L2 (2-acylglycerophosphoethanolamine, n-C12:0)
   2-Acyl-sn-glycero-3-phosphoethanolamine (n-C12:0) + Water → laurate + sn-Glycero-3-phosphoethanolamine + proton  (cytosol)
   Genes: Paraburkholderia_fungorum_MAG_06__testmultiplegenomes.RAST.CDS.2374

78. Lysophospholipase L2 (2-acylglycerophosphoethanolamine, n-C14:0)
   2-Acyl-sn-glycero-3-phosphoethanolamine (n-C14:0) + Water → sn-Glycero-3-phosphoethanolamine + proton + tetradecanoate (n-C14:0)  (cytosol)
   Genes: Paraburkholderia_fungorum_MAG_06__testmultiplegenomes.RAST.CDS.2374

79. Lysophospholipase L2 (2-acylglycerophosphoethanolamine, n-C14:1)
   2-Acyl-sn-glycero-3-phosphoethanolamine (n-C14:1) + Water → sn-Glycero-3-phosphoethanolamine + proton + tetradecenoate (n-C14:1)  (cytosol)
   Genes: Paraburkholderia_fungorum_MAG_06__testmultiplegenomes.RAST.CDS.2374

80. Lysophospholipase L2 (2-acylglycerophosphoethanolamine, n-C16:0), EC 3.1.1.5
   2-Acyl-sn-glycero-3-phosphoethanolamine (n-C16:0) + Water → sn-Glycero-3-phosphoethanolamine + proton + Hexadecanoate (n-C16:0)  (cytosol)
   Genes: Paraburkholderia_fungorum_MAG_06__testmultiplegenomes.RAST.CDS.2374

81. Lysophospholipase L2 (2-acylglycerophosphoethanolamine, n-C16:1)
   2-Acyl-sn-glycero-3-phosphoethanolamine (n-C16:1) + Water → sn-Glycero-3-phosphoethanolamine + proton + Hexadecenoate (n-C16:1)  (cytosol)
   Genes: Paraburkholderia_fungorum_MAG_06__testmultiplegenomes.RAST.CDS.2374

82. Lysophospholipase L2 (2-acylglycerophosphoethanolamine, n-C18:0), EC 3.1.1.5
   2-Acyl-sn-glycero-3-phosphoethanolamine (n-C18:0) + Water → sn-Glycero-3-phosphoethanolamine + proton + octadecanoate (n-C18:0)  (cytosol)
   Genes: Paraburkholderia_fungorum_MAG_06__testmultiplegenomes.RAST.CDS.2374

83. Lysophospholipase L2 (2-acylglycerophosphoethanolamine, n-C18:1)
   2-Acyl-sn-glycero-3-phosphoethanolamine (n-C18:1) + Water → sn-Glycero-3-phosphoethanolamine + proton + octadecenoate (n-C18:1)  (cytosol)
   Genes: Paraburkholderia_fungorum_MAG_06__testmultiplegenomes.RAST.CDS.2374

84. Lysophospholipase L2 (2-acylglycerophosphoglycerol, n-C12:0)
   2-Acyl-sn-glycero-3-phosphoglycerol (n-C12:0) + Water → laurate + Glycerophosphoglycerol + proton  (cytosol)
   Genes: Paraburkholderia_fungorum_MAG_06__testmultiplegenomes.RAST.CDS.2374

85. Lysophospholipase L2 (2-acylglycerophosphoglycerol, n-C14:0)
   2-Acyl-sn-glycero-3-phosphoglycerol (n-C14:0) + Water → Glycerophosphoglycerol + proton + tetradecanoate (n-C14:0)  (cytosol)
   Genes: Paraburkholderia_fungorum_MAG_06__testmultiplegenomes.RAST.CDS.2374

86. Lysophospholipase L2 (2-acylglycerophosphoglycerol, n-C14:1)
   2-Acyl-sn-glycero-3-phosphoglycerol (n-C14:1) + Water → Glycerophosphoglycerol + proton + tetradecenoate (n-C14:1)  (cytosol)
   Genes: Paraburkholderia_fungorum_MAG_06__testmultiplegenomes.RAST.CDS.2374

87. Lysophospholipase L2 (2-acylglycerophosphoglycerol, n-C16:0)
   2-Acyl-sn-glycero-3-phosphoglycerol (n-C16:0) + Water → Glycerophosphoglycerol + proton + Hexadecanoate (n-C16:0)  (cytosol)
   Genes: Paraburkholderia_fungorum_MAG_06__testmultiplegenomes.RAST.CDS.2374

88. Lysophospholipase L2 (2-acylglycerophosphoglycerol, n-C16:1)
   2-Acyl-sn-glycero-3-phosphoglycerol (n-C16:1) + Water → Glycerophosphoglycerol + proton + Hexadecenoate (n-C16:1)  (cytosol)
   Genes: Paraburkholderia_fungorum_MAG_06__testmultiplegenomes.RAST.CDS.2374

89. Lysophospholipase L2 (2-acylglycerophosphoglycerol, n-C18:0)
   2-Acyl-sn-glycero-3-phosphoglycerol (n-C18:0) + Water → Glycerophosphoglycerol + proton + octadecanoate (n-C18:0)  (cytosol)
   Genes: Paraburkholderia_fungorum_MAG_06__testmultiplegenomes.RAST.CDS.2374

90. Lysophospholipase L2 (2-acylglycerophosphoglycerol, n-C18:1)
   2-Acyl-sn-glycero-3-phosphoglycerol (n-C18:1) + Water → Glycerophosphoglycerol + proton + octadecenoate (n-C18:1)  (cytosol)
   Genes: Paraburkholderia_fungorum_MAG_06__testmultiplegenomes.RAST.CDS.2374

91. Malonyl-ACP synthase
   Acetoacetyl-ACP + Carbon dioxide + Coenzyme A → Acetyl-CoA + proton + Malonyl-[acyl-carrier protein]  (cytosol)
   Genes: Paraburkholderia_fungorum_MAG_06__testmultiplegenomes.RAST.CDS.1612

Genes: Paraburkholderia_fungorum_MAG_06__testmultiplegenomes.RAST.CDS.1609, Paraburkholderia_fungorum_MAG_06__testmultiplegenomes.RAST.CDS.2304, Paraburkholderia_fungorum_MAG_06__testmultiplegenomes.RAST.CDS.2305, Paraburkholderia_fungorum_MAG_06__testmultiplegenomes.RAST.CDS.874, Paraburkholderia_fungorum_MAG_06__testmultiplegenomes.RAST.CDS.1437, Paraburkholderia_fungorum_MAG_06__testmultiplegenomes.RAST.CDS.1435, Paraburkholderia_fungorum_MAG_06__testmultiplegenomes.RAST.CDS.900, Paraburkholderia_fungorum_MAG_06__testmultiplegenomes.RAST.CDS.2374, Paraburkholderia_fungorum_MAG_06__testmultiplegenomes.RAST.CDS.1612, Paraburkholderia_fungorum_MAG_06__testmultiplegenomes.RAST.CDS.1353, Paraburkholderia_fungorum_MAG_06__testmultiplegenomes.RAST.CDS.1587, Paraburkholderia_fungorum_MAG_06__testmultiplegenomes.RAST.CDS.1611